Organism: Sphingomonas populi. Proteins placed by automatic annotation (unreviewed entries).

Other members. Genes: EWE75_08300 (A0A4Q6Y6M4)

Pathway: glycosylphosphatidylinositol-anchor biosynthesis (glycolipid biosynthesis) in Sphingomonas populi.
